Organism: Brassica napus
Source: MapMan bin assignment (PLAZA 5.0)

Genes assigned to this bin (4):
A08p19540, A01p08330, C01p09370, C03p89080

MapMan bin: RNA processing > RNA surveillance > exosome complex > associated co-factor activities > SUPERKILLER (SKI) regulation complex > component SKI8/VIP3
Identifier: 16.4.1.2.6.3
Parent bin: RNA processing > RNA surveillance > exosome complex > associated co-factor activities > SUPERKILLER (SKI) regulation complex
